Agmatine biosynthesis in Dyella thiooxydans

Class: Amine and polyamine biosynthesis. Proteins placed by automatic annotation (unreviewed entries).

Sub-pathway: agmatine from L-arginine
Step 1 of 1: arginine decarboxylase (EC 4.1.1.19). Genes: speA (ATSB10_30580, A0A160N4R6)
  L-arginine + H(+) = agmatine + CO2 [RHEA:17641]
